# Redox homeostasis > ascorbate-based redox regulation > ascorbate metabolism > L-galactose biosynthesis pathway > GDP-L-galactose phosphorylase (VTC2/5)

Organism: Davidia involucrata
Source: MapMan bin assignment (PLAZA 5.0)

Genes assigned to this bin (3):
- Dinv40787
- Dinv19024
- Dinv22241

Identifier: 10.5.6.1.5
Parent bin: Redox homeostasis > ascorbate-based redox regulation > ascorbate metabolism > L-galactose biosynthesis pathway
